Pathway: Chloroalkane and chloroalkene degradation - Halococcus dombrowskii
KEGG pathway hdo00625
Organism: Halococcus dombrowskii (Prokaryotes > Archaea > Methanobacteriota > Halococcus)
Derived from the reference map by orthology, which does not show that the pathway is active here.
Class: Metabolism > Xenobiotics biodegradation and metabolism

Reactions:
- Chloroacetaldehyde => Chloroacetic acid. Chloroacetaldehyde + NAD+ + H2O <=> Chloroacetic acid + NADH + H+ (R05286, EC 1.2.1.3). Catalysed by aldehyde dehydrogenase (NAD+): MUK72_08750, MUK72_10350, MUK72_11595.
- Chloroacetic acid => Glycolate. Chloroacetic acid + H2O <=> Glycolate + Hydrochloric acid (R05287, EC 3.8.1.2). Catalysed by 2-haloacid dehalogenase: MUK72_04645.
- trans-3-Chloro-2-propene-1-ol => trans-3-Chloroallyl aldehyde. trans-3-Chloro-2-propene-1-ol + NAD+ <=> trans-3-Chloroallyl aldehyde + NADH + H+ (R05233, EC 1.1.1.1). Catalysed by alcohol dehydrogenase: MUK72_03300, MUK72_08765.
- trans-3-Chloroallyl aldehyde => trans-3-Chloroacrylic acid. trans-3-Chloroallyl aldehyde + H2O <=> trans-3-Chloroacrylic acid + 2 H+ (R05237, EC 1.2.1.3). Catalysed by aldehyde dehydrogenase (NAD+): MUK72_08750, MUK72_10350, MUK72_11595.
- cis-3-Chloro-2-propene-1-ol => cis-3-Chloroallyl aldehyde. cis-3-Chloro-2-propene-1-ol + NAD+ <=> cis-3-Chloroallyl aldehyde + NADH + H+ (R05234, EC 1.1.1.1). Catalysed by alcohol dehydrogenase: MUK72_03300, MUK72_08765.
- cis-3-Chloroallyl aldehyde => cis-3-Chloroacrylic acid. cis-3-Chloroallyl aldehyde + H2O <=> cis-3-Chloroacrylic acid + 2 H+ (R05238, EC 1.2.1.3). Catalysed by aldehyde dehydrogenase (NAD+): MUK72_08750, MUK72_10350, MUK72_11595.
